Pathway: Glycosaminoglycan biosynthesis - chondroitin sulfate / dermatan sulfate - Corvus cornix (hooded crow)
KEGG pathway ccw00532
Organism: Corvus cornix (hooded crow) (Eukaryotes > Animals > Birds > Passeriformes)
The steps and any description are KEGG's general ones. This genome's genes are matched to them by orthology.
Class: Metabolism > Glycan biosynthesis and metabolism

Glycosaminoglycan biosynthesis, chondroitin sulfate backbone (module M00058, complete in this genome)
1. (Gal)2 (GlcA)1 (Xyl)1 (Ser)1 => (Gal)2 (GalNAc)1 (GlcA)1 (Xyl)1 (Ser)1. UDP-N-acetyl-D-galactosamine + G00157 <=> UDP + G00158 (R05929, EC 2.4.1.174). Catalysed by chondroitin sulfate N-acetylgalactosaminyltransferase 1/2: CSGALNACT2 (104690220), CSGALNACT1 (104697139).
2. (Gal)2 (GalNAc)1 (GlcA)1 (Xyl)1 (Ser)1 => (Gal)2 (GalNAc)1 (GlcA)2 (Xyl)1 (Ser)1. UDP-D-glucuronate + G00158 <=> UDP + G00159 (R05931, EC 2.4.1.226). Catalysed by chondroitin polymerizing factor: CHPF (104693941); chondroitin polymerizing factor 2: CHPF2 (104684255); chondroitin sulfate synthase: CHSY1 (104684076), CHSY3 (104689810).
3. (Gal)2 (GalNAc)1 (GlcA)2 (Xyl)1 (Ser)1 => (Gal)2 (GalNAc)2 (GlcA)2 (Xyl)1 (Ser)1. UDP-N-acetyl-D-galactosamine + G00159 <=> UDP + G00160 (R05932, EC 2.4.1.175). Catalysed by chondroitin polymerizing factor: CHPF; chondroitin sulfate synthase: CHSY1, CHSY3.

Glycosaminoglycan biosynthesis, linkage tetrasaccharide (module M00057, partly present)
1. [Protein]-L-serine => (Xyl)1 (Ser)1. UDP-D-xylose + [Protein]-L-serine <=> UDP + G00154 (R05925, EC 2.4.2.26). Catalysed by protein xylosyltransferase: XYLT1 (104684890), XYLT2 (104694365).
2. (Xyl)1 (Ser)1 => (Gal)1 (Xyl)1 (Ser)1. UDP-D-galactose + G00154 <=> UDP + G00155 (R05926, EC 2.4.1.133). Catalysed by xylosylprotein 4-beta-galactosyltransferase: B4GALT7 (104689658).
3. (Gal)1 (Xyl)1 (Ser)1 => (Gal)2 (Xyl)1 (Ser)1. UDP-D-galactose + G00155 <=> UDP + G00156 (R05927, EC 2.4.1.134). Catalysed by galactosylxylosylprotein 3-beta-galactosyltransferase: B3GALT6 (104693401).
4. (Gal)2 (Xyl)1 (Ser)1 => (Gal)2 (GlcA)1 (Xyl)1 (Ser)1. Reaction R05928. No gene is listed for this step.

Further reactions
- Chondroitin <=> Dermatan (R04104, EC 5.1.3.19). Catalysed by chondroitin-glucuronate 5-epimerase: DSE (104691209), DSEL (104687253).

Other genes on the map
- CHST11 (104696241): carbohydrate sulfotransferase 11 isoform X1 [K01017; EC 2.8.2.5]
- CHST12 (104684815): carbohydrate sulfotransferase 12 [K04742; EC 2.8.2.5]
- CHST13 (104683299): carbohydrate sulfotransferase 13 isoform X2 [K07779; EC 2.8.2.5]
- CHST7 (120411963): carbohydrate sulfotransferase 7 [K04743; EC 2.8.2.17]
- CHST15 (104694538): carbohydrate sulfotransferase 15 [K08106; EC 2.8.2.33]
- UST (104693803): uronyl 2-sulfotransferase isoform X1 [K03193; EC 2.8.2.-]
- CHST14 (104693010): LOW QUALITY PROTEIN: carbohydrate sulfotransferase 14 [K08105; EC 2.8.2.35]

Modules complete in this genome
- Glycosaminoglycan biosynthesis, chondroitin sulfate backbone (M00058)
